# Sopen06g014840 targets

Organism: Solanum pennellii
Source: PlantRegMap
Method: promoter scan with the factor's binding motif, no further support

Genes with the motif in their promoter (550):
Sopen00g001050, Sopen00g003190, Sopen00g004660, Sopen00g004830, Sopen00g004980, Sopen00g005690, Sopen00g005930, Sopen00g006140, Sopen00g006940, Sopen00g011620, Sopen00g011720, Sopen00g013010, Sopen00g014000, Sopen01g001720, Sopen01g001870, Sopen01g003180, Sopen01g007020, Sopen01g007040, Sopen01g007060, Sopen01g009040, Sopen01g011310, Sopen01g011430, Sopen01g011970, Sopen01g012230, Sopen01g013030,
Sopen01g013570, Sopen01g014650, Sopen01g015480, Sopen01g015680, Sopen01g016110, Sopen01g017830, Sopen01g018150, Sopen01g018900, Sopen01g019270, Sopen01g020940, Sopen01g021190, Sopen01g022820, Sopen01g022830, Sopen01g023020, Sopen01g023590, Sopen01g024430, Sopen01g025300, Sopen01g025700, Sopen01g025920, Sopen01g027150, Sopen01g027210, Sopen01g027730, Sopen01g028040, Sopen01g030330, Sopen01g031670,
Sopen01g032080, Sopen01g032290, Sopen01g033290, Sopen01g033410, Sopen01g034100, Sopen01g034810, Sopen01g037330, Sopen01g037520, Sopen01g039110, Sopen01g041680, Sopen01g041970, Sopen01g042070, Sopen01g042080, Sopen01g042090, Sopen01g042240, Sopen01g042630, Sopen01g045990, Sopen01g046000, Sopen01g046400, Sopen01g047240, Sopen01g049330, Sopen01g051370, Sopen01g053050, Sopen01g054020, Sopen01g054310,
Sopen02g001810, Sopen02g002780, Sopen02g003250, Sopen02g004700, Sopen02g006180, Sopen02g006720, Sopen02g007400, Sopen02g007530, Sopen02g008640, Sopen02g008910, Sopen02g009250, Sopen02g009340, Sopen02g009750, Sopen02g011070, Sopen02g013220, Sopen02g013480, Sopen02g015460, Sopen02g015470, Sopen02g015850, Sopen02g017230, Sopen02g018160, Sopen02g018480, Sopen02g018890, Sopen02g019120, Sopen02g019300,
Sopen02g020550, Sopen02g020750, Sopen02g020920, Sopen02g021550, Sopen02g021680, Sopen02g022150, Sopen02g022640, Sopen02g023040, Sopen02g023970, Sopen02g024050, Sopen02g024440, Sopen02g024450, Sopen02g024630, Sopen02g025900, Sopen02g026030, Sopen02g027270, Sopen02g027320, Sopen02g028200, Sopen02g029420, Sopen02g029460, Sopen02g029570, Sopen02g029600, Sopen02g029840, Sopen02g030530, Sopen02g031320,
Sopen02g031800, Sopen02g032650, Sopen02g032660, Sopen02g033120, Sopen02g033130, Sopen02g034250, Sopen02g035440, Sopen02g035570, Sopen02g035590, Sopen02g036700, Sopen02g037150, Sopen03g002070, Sopen03g002140, Sopen03g003360, Sopen03g003430, Sopen03g003810, Sopen03g003940, Sopen03g005060, Sopen03g005140, Sopen03g008160, Sopen03g008860, Sopen03g009320, Sopen03g009570, Sopen03g009890, Sopen03g011510,
Sopen03g012870, Sopen03g013360, Sopen03g013670, Sopen03g014780, Sopen03g016600, Sopen03g016950, Sopen03g018080, Sopen03g019180, Sopen03g019800, Sopen03g020410, Sopen03g021170, Sopen03g021600, Sopen03g022530, Sopen03g022590, Sopen03g022700, Sopen03g026180, Sopen03g026310, Sopen03g026810, Sopen03g027310, Sopen03g027660, Sopen03g029800, Sopen03g031200, Sopen03g031270, Sopen03g031940, Sopen03g032230,
Sopen03g035420, Sopen03g036400, Sopen03g037500, Sopen03g038920, Sopen03g039720, Sopen03g040240, Sopen03g040690, Sopen03g041060, Sopen03g041160, Sopen03g041510, Sopen03g041690, Sopen04g001070, Sopen04g001480, Sopen04g002170, Sopen04g006210, Sopen04g006390, Sopen04g007160, Sopen04g008160, Sopen04g008290, Sopen04g008310, Sopen04g009130, Sopen04g010750, Sopen04g011120, Sopen04g012250, Sopen04g013970,
Sopen04g014260, Sopen04g014710, Sopen04g016660, Sopen04g016750, Sopen04g016870, Sopen04g017190, Sopen04g019810, Sopen04g020560, Sopen04g020790, Sopen04g021670, Sopen04g022770, Sopen04g023130, Sopen04g023370, Sopen04g024320, Sopen04g024650, Sopen04g024920, Sopen04g025380, Sopen04g025670, Sopen04g026800, Sopen04g027410, Sopen04g029360, Sopen04g030430, Sopen04g030450, Sopen04g030470, Sopen04g030940,
Sopen04g031330, Sopen04g032030, Sopen04g032120, Sopen04g032480, Sopen04g033710, Sopen04g033870, Sopen04g034590, Sopen04g035790, Sopen04g036300, Sopen05g001040, Sopen05g001460, Sopen05g005720, Sopen05g006260, Sopen05g007240, Sopen05g007640, Sopen05g007650, Sopen05g009090, Sopen05g009930, Sopen05g010030, Sopen05g010660, Sopen05g010730, Sopen05g010900, Sopen05g011030, Sopen05g011970, Sopen05g013670,
Sopen05g014820, Sopen05g015720, Sopen05g016820, Sopen05g016940, Sopen05g019950, Sopen05g020300, Sopen05g021240, Sopen05g022260, Sopen05g022280, Sopen05g022700, Sopen05g022740, Sopen05g023580, Sopen05g024310, Sopen05g024740, Sopen05g025640, Sopen05g026570, Sopen05g027490, Sopen05g028830, Sopen05g029700, Sopen05g029870, Sopen05g030080, Sopen06g003420, Sopen06g003500, Sopen06g003560, Sopen06g004310,
Sopen06g004640, Sopen06g004980, Sopen06g005050, Sopen06g005300, Sopen06g005310, Sopen06g006140, Sopen06g006330, Sopen06g006880, Sopen06g007480, Sopen06g009140, Sopen06g009350, Sopen06g009430, Sopen06g010180, Sopen06g010290, Sopen06g011340, Sopen06g011690, Sopen06g012230, Sopen06g012750, Sopen06g013240, Sopen06g014540, Sopen06g014740, Sopen06g015140, Sopen06g015310, Sopen06g016130, Sopen06g018250,
Sopen06g018740, Sopen06g019020, Sopen06g019150, Sopen06g019560, Sopen06g019590, Sopen06g020870, Sopen06g020990, Sopen06g022410, Sopen06g023460, Sopen06g024430, Sopen06g025620, Sopen06g027640, Sopen06g027720, Sopen06g028300, Sopen06g029060, Sopen06g029290, Sopen06g030410, Sopen06g032050, Sopen06g033240, Sopen06g033270, Sopen06g033810, Sopen06g034360, Sopen06g034840, Sopen06g035920, Sopen07g004600,
Sopen07g004880, Sopen07g006190, Sopen07g006510, Sopen07g006520, Sopen07g006660, Sopen07g010380, Sopen07g011200, Sopen07g011460, Sopen07g012710, Sopen07g014170, Sopen07g015170, Sopen07g015380, Sopen07g016110, Sopen07g019150, Sopen07g019930, Sopen07g020190, Sopen07g021240, Sopen07g021650, Sopen07g023360, Sopen07g023380, Sopen07g023460, Sopen07g024370, Sopen07g025280, Sopen07g025340, Sopen07g025510,
Sopen07g026260, Sopen07g026690, Sopen07g026930, Sopen07g027920, Sopen07g028000, Sopen07g028070, Sopen07g028470, Sopen07g028500, Sopen07g029050, Sopen07g030970, Sopen07g031660, Sopen07g033330, Sopen07g033530, Sopen07g034010, Sopen08g001030, Sopen08g002330, Sopen08g004220, Sopen08g007880, Sopen08g008440, Sopen08g009030, Sopen08g010190, Sopen08g010460, Sopen08g011400, Sopen08g011410, Sopen08g011420,
Sopen08g011490, Sopen08g012120, Sopen08g012750, Sopen08g013830, Sopen08g015090, Sopen08g016130, Sopen08g017190, Sopen08g017250, Sopen08g017270, Sopen08g019210, Sopen08g019660, Sopen08g019770, Sopen08g021080, Sopen08g021830, Sopen08g022100, Sopen08g023230, Sopen08g024970, Sopen08g025540, Sopen08g026180, Sopen08g026190, Sopen08g026480, Sopen08g026890, Sopen08g031480, Sopen09g001190, Sopen09g002340,
Sopen09g004630, Sopen09g005630, Sopen09g005930, Sopen09g008570, Sopen09g009770, Sopen09g011260, Sopen09g011300, Sopen09g013070, Sopen09g014360, Sopen09g014940, Sopen09g015090, Sopen09g017540, Sopen09g018440, Sopen09g019470, Sopen09g020520, Sopen09g020680, Sopen09g023430, Sopen09g024500, Sopen09g025280, Sopen09g027200, Sopen09g028650, Sopen09g028810, Sopen09g028880, Sopen09g029600, Sopen09g030500,
Sopen09g031140, Sopen09g031990, Sopen09g032710, Sopen09g036170, Sopen09g036230, Sopen09g036360, Sopen09g036460, Sopen10g001760, Sopen10g002610, Sopen10g002660, Sopen10g004310, Sopen10g006380, Sopen10g006400, Sopen10g007020, Sopen10g008420, Sopen10g011800, Sopen10g013240, Sopen10g014780, Sopen10g016050, Sopen10g016450, Sopen10g016790, Sopen10g017320, Sopen10g017790, Sopen10g019150, Sopen10g019270,
Sopen10g020510, Sopen10g020720, Sopen10g021280, Sopen10g021990, Sopen10g022800, Sopen10g023600, Sopen10g023620, Sopen10g023940, Sopen10g024570, Sopen10g025720, Sopen10g026730, Sopen10g026810, Sopen10g026980, Sopen10g027860, Sopen10g028550, Sopen10g028580, Sopen10g029320, Sopen10g029740, Sopen10g030020, Sopen10g030620, Sopen10g030640, Sopen10g031010, Sopen10g031410, Sopen10g032670, Sopen10g034010,
Sopen10g034590, Sopen10g035660, Sopen11g002920, Sopen11g003250, Sopen11g008750, Sopen11g009430, Sopen11g009510, Sopen11g009660, Sopen11g010500, Sopen11g010780, Sopen11g012980, Sopen11g013040, Sopen11g013280, Sopen11g016050, Sopen11g016740, Sopen11g018250, Sopen11g018410, Sopen11g019130, Sopen11g019350, Sopen11g019960, Sopen11g019970, Sopen11g020600, Sopen11g020980, Sopen11g021420, Sopen11g022080,
Sopen11g022090, Sopen11g022140, Sopen11g022330, Sopen11g022390, Sopen11g022500, Sopen11g022680, Sopen11g022760, Sopen11g022820, Sopen11g023000, Sopen11g024160, Sopen11g024350, Sopen11g027150, Sopen11g028600, Sopen11g030420, Sopen12g003710, Sopen12g003940, Sopen12g006280, Sopen12g007450, Sopen12g009640, Sopen12g010250, Sopen12g012340, Sopen12g012670, Sopen12g012900, Sopen12g013430, Sopen12g013580,
Sopen12g015000, Sopen12g015210, Sopen12g015550, Sopen12g015860, Sopen12g017910, Sopen12g018530, Sopen12g019070, Sopen12g019080, Sopen12g019200, Sopen12g020910, Sopen12g021560, Sopen12g022000, Sopen12g022020, Sopen12g022600, Sopen12g022930, Sopen12g022970, Sopen12g024120, Sopen12g024130, Sopen12g024810, Sopen12g024930, Sopen12g026890, Sopen12g029810, Sopen12g030140, Sopen12g030300, Sopen12g031530
